A KEGG organism pathway
Organism: Arthrobacter oryzae (Prokaryotes > Bacteria > Actinomycetota > Arthrobacter)
Genes are placed on KEGG's reference pathway by orthology. The organism may not use every step.

Reaction sequence 1 (genes listed for only part of it)
1) Sulfur-carrier protein => Adenylyl-[sulfur-carrier protein]. Reaction R07459. No gene is listed for this step.
2) Adenylyl-[sulfur-carrier protein] => Thiocarboxy-[sulfur-carrier protein]. Reaction R07461. No gene is listed for this step.
3) New starting compound: Glycine => Iminoglycine. Glycine + Oxygen <=> Iminoglycine + Hydrogen peroxide (R07463, EC 1.4.3.19). Catalysed by glycine oxidase: thiO (Q8Z05_00775).
4) 1-Deoxy-D-xylulose 5-phosphate + Iminoglycine + Thiocarboxy-[sulfur-carrier protein] => 2-[(2R,5Z)-2-Carboxy-4-methylthiazol-5(2H)-ylidene]ethyl phosphate. 1-Deoxy-D-xylulose 5-phosphate + Iminoglycine + Thiocarboxy-[sulfur-carrier protein] <=> 2-[(2R,5Z)-2-Carboxy-4-methylthiazol-5(2H)-ylidene]ethyl phosphate + Sulfur-carrier protein + 2 H2O (R10247, EC 2.8.1.10). Catalysed by thiazole synthase: Q8Z05_00765.
5) 2-[(2R,5Z)-2-Carboxy-4-methylthiazol-5(2H)-ylidene]ethyl phosphate => 2-(2-Carboxy-4-methylthiazol-5-yl)ethyl phosphate. Reaction R09977. No gene is listed for this step.
6) New starting compound: Aminoimidazole ribotide => 4-Amino-2-methyl-5-(phosphooxymethyl)pyrimidine. Aminoimidazole ribotide + S-Adenosyl-L-methionine <=> 4-Amino-2-methyl-5-(phosphooxymethyl)pyrimidine + 5'-Deoxyadenosine + L-Methionine + Formate + CO (R03472, EC 4.1.99.17). Catalysed by phosphomethylpyrimidine synthase: thiC (Q8Z05_20600).
7) 4-Amino-2-methyl-5-(phosphooxymethyl)pyrimidine => 4-Amino-5-hydroxymethyl-2-methylpyrimidine diphosphate. ATP + 4-Amino-2-methyl-5-(phosphooxymethyl)pyrimidine <=> ADP + 4-Amino-5-hydroxymethyl-2-methylpyrimidine diphosphate (R04509, EC 2.7.4.7). Catalysed by hydroxymethylpyrimidine/phosphomethylpyrimidine kinase: Q8Z05_20100.
8) 4-Amino-5-hydroxymethyl-2-methylpyrimidine diphosphate + 2-(2-Carboxy-4-methylthiazol-5-yl)ethyl phosphate => Thiamin monophosphate. 4-Amino-5-hydroxymethyl-2-methylpyrimidine diphosphate + 2-(2-Carboxy-4-methylthiazol-5-yl)ethyl phosphate <=> Thiamin monophosphate + Diphosphate + CO2 (R10712, EC 2.5.1.3). Catalysed by thiamine-phosphate pyrophosphorylase: thiE (Q8Z05_00780).
9) Thiamin monophosphate => Thiamin diphosphate. ATP + Thiamin monophosphate <=> ADP + Thiamin diphosphate (R00617, EC 2.7.4.16). Catalysed by thiamine-monophosphate kinase: thiL (Q8Z05_20700).

Reaction sequence 2 (genes listed for only part of it)
1) 5-(2-Hydroxyethyl)-4-methylthiazole => 4-Methyl-5-(2-phosphooxyethyl)thiazole. Reaction R04448. No gene is listed for this step.
2) New starting compound: 4-Amino-5-hydroxymethyl-2-methylpyrimidine => 4-Amino-2-methyl-5-(phosphooxymethyl)pyrimidine. ATP + 4-Amino-5-hydroxymethyl-2-methylpyrimidine <=> ADP + 4-Amino-2-methyl-5-(phosphooxymethyl)pyrimidine (R03471, EC 2.7.1.49). Catalysed by hydroxymethylpyrimidine/phosphomethylpyrimidine kinase: Q8Z05_20100.
3) 4-Amino-2-methyl-5-(phosphooxymethyl)pyrimidine => 4-Amino-5-hydroxymethyl-2-methylpyrimidine diphosphate. Reaction R04509 (Q8Z05_20100), as in step 7 of reaction sequence 1.
4) 4-Amino-5-hydroxymethyl-2-methylpyrimidine diphosphate + 4-Methyl-5-(2-phosphooxyethyl)thiazole => Thiamin monophosphate. 4-Amino-5-hydroxymethyl-2-methylpyrimidine diphosphate + 4-Methyl-5-(2-phosphooxyethyl)thiazole <=> Diphosphate + Thiamin monophosphate (R03223, EC 2.5.1.3). Catalysed by thiamine-phosphate pyrophosphorylase: thiE.

Further reactions
- Thiamin monophosphate => Thiamine. Thiamin monophosphate + H2O <=> Thiamine + Orthophosphate (R02135, EC 3.1.3.100). Catalysed by ribosome biogenesis GTPase / thiamine phosphate phosphatase: Q8Z05_00095, rsgA (Q8Z05_01065).
- Thiamin diphosphate => Thiamin monophosphate. Thiamin diphosphate + H2O <=> Thiamin monophosphate + Orthophosphate (R00615, EC 3.6.1.-). Catalysed by ribosome biogenesis GTPase / thiamine phosphate phosphatase: Q8Z05_00095, rsgA.
- Thiamin diphosphate => Thiamin triphosphate. Thiamin diphosphate + ADP <=> Thiamin triphosphate + AMP (R11319, EC 2.7.4.3). Catalysed by adenylate kinase: Q8Z05_04710, Q8Z05_04785, Q8Z05_01645, Q8Z05_11170, Q8Z05_16720.
- D-Glyceraldehyde 3-phosphate + Pyruvate => 1-Deoxy-D-xylulose 5-phosphate. Pyruvate + D-Glyceraldehyde 3-phosphate <=> 1-Deoxy-D-xylulose 5-phosphate + CO2 (R05636, EC 2.2.1.7). Catalysed by 1-deoxy-D-xylulose-5-phosphate synthase: dxs (Q8Z05_16000).
- [Enzyme]-cysteine + L-Cysteine => [Enzyme]-S-sulfanylcysteine. [Enzyme]-cysteine + L-Cysteine <=> [Enzyme]-S-sulfanylcysteine + L-Alanine (R07460, EC 2.8.1.7). Catalysed by cysteine desulfurase: Q8Z05_00490, Q8Z05_20950.

The pathway described above: Thiamine metabolism - Arthrobacter oryzae
KEGG pathway aod00730
Class: Metabolism > Metabolism of cofactors and vitamins
